Pathway: Fatty acid degradation - Shinella oryzae
KEGG pathway soj00071
Organism: Shinella oryzae (Prokaryotes > Bacteria > Alphaproteobacteria > Shinella)
Projected from a reference pathway through KEGG orthologs, so not all of it need apply to this organism.
Only part of this genome's gene assignments is listed here.
Class: Metabolism > Lipid metabolism

Reactions:
- trans-Hexadec-2-enoyl-CoA <=> (S)-3-Hydroxyhexadecanoyl-CoA. (S)-3-Hydroxyhexadecanoyl-CoA <=> trans-Hexadec-2-enoyl-CoA + H2O (R04738, EC 4.2.1.17). Catalysed by enoyl-CoA hydratase: K6301_16205.
- trans-Tetradec-2-enoyl-CoA <=> (S)-3-Hydroxytetradecanoyl-CoA. (S)-3-Hydroxytetradecanoyl-CoA <=> trans-Tetradec-2-enoyl-CoA + H2O (R04740, EC 4.2.1.17). Catalysed by enoyl-CoA hydratase: K6301_16205.
- 2-trans-Dodecenoyl-CoA <=> (S)-3-Hydroxydodecanoyl-CoA. (S)-3-Hydroxydodecanoyl-CoA <=> 2-trans-Dodecenoyl-CoA + H2O (R04170, EC 4.2.1.17). Catalysed by enoyl-CoA hydratase: K6301_16205.
- trans-Dec-2-enoyl-CoA <=> (S)-Hydroxydecanoyl-CoA. (S)-Hydroxydecanoyl-CoA <=> trans-Dec-2-enoyl-CoA + H2O (R04744, EC 4.2.1.17). Catalysed by enoyl-CoA hydratase: K6301_16205.
- trans-Oct-2-enoyl-CoA <=> (S)-3-Hydroxyoctanoyl-CoA. (S)-3-Hydroxyoctanoyl-CoA <=> trans-Oct-2-enoyl-CoA + H2O (R04746, EC 4.2.1.17). Catalysed by enoyl-CoA hydratase: K6301_16205.
- trans-Hex-2-enoyl-CoA <=> (S)-Hydroxyhexanoyl-CoA. (S)-Hydroxyhexanoyl-CoA <=> trans-Hex-2-enoyl-CoA + H2O (R04749, EC 4.2.1.17). Catalysed by enoyl-CoA hydratase: K6301_16205.
- 3-Oxohexanoyl-CoA <=> Butanoyl-CoA + Acetyl-CoA. Acetyl-CoA + Butanoyl-CoA <=> CoA + 3-Oxohexanoyl-CoA (R01177, EC 2.3.1.9). Catalysed by acetyl-CoA C-acetyltransferase: K6301_00900, K6301_02730, K6301_14190, K6301_22965.
- Crotonoyl-CoA <=> (S)-3-Hydroxybutanoyl-CoA. (S)-3-Hydroxybutanoyl-CoA <=> Crotonoyl-CoA + H2O (R03026, EC 4.2.1.17). Catalysed by enoyl-CoA hydratase: K6301_16205.
- Acetoacetyl-CoA <=> Acetyl-CoA. 2 Acetyl-CoA <=> CoA + Acetoacetyl-CoA (R00238, EC 2.3.1.9). Catalysed by acetyl-CoA C-acetyltransferase: K6301_00900, K6301_02730, K6301_14190, K6301_22965.
- Primary alcohol <=> Aldehyde. Primary alcohol + NAD+ <=> Aldehyde + NADH + H+ (R00623, EC 1.1.1.1). Catalysed by alcohol dehydrogenase: K6301_03545; S-(hydroxymethyl)glutathione dehydrogenase / alcohol dehydrogenase: K6301_06170.
- Aldehyde <=> Fatty acid. Aldehyde + NAD+ + H2O <=> Fatty acid + NADH + H+ (R00631, EC 1.2.1.3). Catalysed by aldehyde dehydrogenase (NAD+): K6301_19200.
